AGORA2 Acidaminococcus sp HPA0509: Glycine, serine, alanine, and threonine metabolism
Organism: Acidaminococcus sp HPA0509
11 reactions and 13 genes.

1. aspartate kinase, irreversible (ASPKi)
   L-aspartate + ATP => 4-Phospho-L-aspartate + ADP  (cytosol)
   Genes: HMPREF1479_RS02440

2. aspartate-semialdehyde dehydrogenase (ASAD), EC 1.2.1.11
   L-Aspartate 4-semialdehyde + Nicotinamide adenine dinucleotide phosphate + hydrogenphosphate <=> 4-Phospho-L-aspartate + proton + Nicotinamide adenine dinucleotide phosphate - reduced  (cytosol)
   Genes: HMPREF1479_RS02445
   MetaNetX MNXR832

3. glycine-cleavage complex (GCCc), EC 1.8.1.4
   Dihydrolipolprotein + Nicotinamide adenine dinucleotide => proton + Lipoylprotein + Nicotinamide adenine dinucleotide - reduced  (cytosol)
   Genes: HMPREF1479_RS09985
   MetaNetX MNXR2572

4. homoserine dehydrogenase (NADH) (HSDx), EC 1.1.1.3
   L-homoserine + Nicotinamide adenine dinucleotide <=> L-Aspartate 4-semialdehyde + proton + Nicotinamide adenine dinucleotide - reduced  (cytosol)
   Genes: HMPREF1479_RS02285
   MetaNetX MNXR3044

5. homoserine dehydrogenase (NADPH) (HSDy), EC 1.1.1.3
   L-homoserine + Nicotinamide adenine dinucleotide phosphate <=> L-Aspartate 4-semialdehyde + proton + Nicotinamide adenine dinucleotide phosphate - reduced  (cytosol)
   Genes: HMPREF1479_RS02285
   MetaNetX MNXR3045

6. homoserine kinase (HSK), EC 2.7.1.39
   ATP + L-homoserine => ADP + proton + O-phosphonato-L-homoserine(2-)  (cytosol)
   Genes: HMPREF1479_RS02290
   Rhea 13988; KEGG R01771; MetaNetX MNXR100737

7. Threonine Synthase (THRS), EC 4.2.3.1
   Water + O-phosphonato-L-homoserine(2-) => hydrogenphosphate + L-threonine  (cytosol)
   Genes: HMPREF1479_RS04695
   KEGG R01466; MetaNetX MNXR104846

8. Threonine aldolase (THRAi)
   L-threonine => Acetaldehyde + Glycine  (cytosol)
   Genes: HMPREF1479_RS05335

9. L-Threonine Deaminase (THRD_L), EC 4.3.1.19
   L-threonine => 2-Oxobutanoate + Ammonium  (cytosol)
   Genes: HMPREF1479_RS05630
   KEGG R00996; MetaNetX MNXR104714

10. 3-Phospho-D-glycerateNAD+ 2-oxidoreductase (PGCDr), EC 1.1.1.95
   3-Phospho-D-glycerate + Nicotinamide adenine dinucleotide <=> 3-phosphonatooxypyruvate(3-) + proton + Nicotinamide adenine dinucleotide - reduced  (cytosol)
   Genes: HMPREF1479_RS03665 or HMPREF1479_RS08895 or HMPREF1479_RS01135 or HMPREF1479_RS05140
   MetaNetX MNXR4184

11. Phosphoserine Transaminase (PSERT), EC 2.6.1.52
   3-phosphonatooxypyruvate(3-) + L-glutamate => 2-Oxoglutarate + O-Phospho-L-serine  (cytosol)
   Genes: HMPREF1479_RS09625
   Rhea 14332; KEGG R04173; MetaNetX MNXR103225

Genes: HMPREF1479_RS02445, HMPREF1479_RS02440, HMPREF1479_RS09985, HMPREF1479_RS02285, HMPREF1479_RS02290, HMPREF1479_RS03665, HMPREF1479_RS08895, HMPREF1479_RS01135, HMPREF1479_RS05140, HMPREF1479_RS09625, HMPREF1479_RS05335, HMPREF1479_RS05630, HMPREF1479_RS04695